Polypeptide chain elongation in Rhodoferax koreensis

Class: Protein biosynthesis. Proteins placed by automatic annotation (unreviewed entries).

Other members. Genes: efp (RD110_18915, A0A1P8JZ45)
